A KEGG organism pathway
Organism: Pseudomonas oryzihabitans PRS08-11306 (Prokaryotes > Bacteria > other Gammaproteobacteria > Pseudomonas)
Genes are placed on KEGG's reference pathway by orthology. The organism may not use every step.

Reaction sequence 1:
Step 1: Malonyl-[acyl-carrier protein] => Malonyl-[acp] methyl ester. S-Adenosyl-L-methionine + Malonyl-[acyl-carrier protein] <=> S-Adenosyl-L-homocysteine + Malonyl-[acp] methyl ester (R09543, EC 2.1.1.197). Catalysed by malonyl-CoA O-methyltransferase: BJP27_12985.
Step 2: Malonyl-[acp] methyl ester => 3-Ketoglutaryl-[acp] methyl ester. Malonyl-[acp] methyl ester + Malonyl-[acyl-carrier protein] <=> 3-Ketoglutaryl-[acp] methyl ester + CO2 + Acyl-carrier protein (R10115, EC 2.3.1.179, 2.3.1.41). Catalysed by 3-oxoacyl-[acyl-carrier-protein] synthase I: BJP27_06930, BJP27_10940; 3-oxoacyl-[acyl-carrier-protein] synthase II: BJP27_07480, BJP27_10955.
Step 3: 3-Ketoglutaryl-[acp] methyl ester => 3-Hydroxyglutaryl-[acp] methyl ester. 3-Ketoglutaryl-[acp] methyl ester + NADPH + H+ <=> 3-Hydroxyglutaryl-[acp] methyl ester + NADP+ (R10116, EC 1.1.1.100). Catalysed by 3-oxoacyl-[acyl-carrier protein] reductase: BJP27_00585, BJP27_00590, BJP27_01540, fabG (BJP27_07490), BJP27_10505, BJP27_10950.
Step 4: 3-Hydroxyglutaryl-[acp] methyl ester => Enoylglutaryl-[acp] methyl ester. 3-Hydroxyglutaryl-[acp] methyl ester <=> Enoylglutaryl-[acp] methyl ester + H2O (R10117, EC 4.2.1.59). Catalysed by 3-hydroxyacyl-[acyl-carrier-protein] dehydratase: BJP27_20920.
Step 5: Enoylglutaryl-[acp] methyl ester => Glutaryl-[acp] methyl ester. Enoylglutaryl-[acp] methyl ester + NADPH + H+ <=> Glutaryl-[acp] methyl ester + NADP+ (R10118, EC 1.3.1.10). Catalysed by enoyl-[acyl-carrier protein] reductase I: BJP27_02310.
Step 6: Glutaryl-[acp] methyl ester => 3-Ketopimeloyl-[acp] methyl ester. Glutaryl-[acp] methyl ester + Malonyl-[acyl-carrier protein] <=> 3-Ketopimeloyl-[acp] methyl ester + CO2 + Acyl-carrier protein (R10119, EC 2.3.1.179, 2.3.1.41). Catalysed by 3-oxoacyl-[acyl-carrier-protein] synthase I: BJP27_06930, BJP27_10940; 3-oxoacyl-[acyl-carrier-protein] synthase II: BJP27_07480, BJP27_10955.
Step 7: 3-Ketopimeloyl-[acp] methyl ester => 3-Hydroxypimeloyl-[acp] methyl ester. 3-Ketopimeloyl-[acp] methyl ester + NADPH + H+ <=> 3-Hydroxypimeloyl-[acp] methyl ester + NADP+ (R10120, EC 1.1.1.100). Catalysed by 3-oxoacyl-[acyl-carrier protein] reductase: BJP27_00585, BJP27_00590, BJP27_01540, fabG, BJP27_10505, BJP27_10950.
Step 8: 3-Hydroxypimeloyl-[acp] methyl ester => Enoylpimeloyl-[acp] methyl ester. 3-Hydroxypimeloyl-[acp] methyl ester <=> Enoylpimeloyl-[acp] methyl ester + H2O (R10121, EC 4.2.1.59). Catalysed by 3-hydroxyacyl-[acyl-carrier-protein] dehydratase: BJP27_20920.
Step 9: Enoylpimeloyl-[acp] methyl ester => Pimeloyl-[acyl-carrier protein] methyl ester. Enoylpimeloyl-[acp] methyl ester + NADPH + H+ <=> Pimeloyl-[acyl-carrier protein] methyl ester + NADP+ (R10122, EC 1.3.1.10). Catalysed by enoyl-[acyl-carrier protein] reductase I: BJP27_02310.
Step 10: Pimeloyl-[acyl-carrier protein] methyl ester => Pimeloyl-[acyl-carrier protein]. Pimeloyl-[acyl-carrier protein] methyl ester + H2O <=> Pimeloyl-[acyl-carrier protein] + Methanol (R09725, EC 3.1.1.85). Catalysed by pimeloyl-[acyl-carrier protein] methyl ester esterase: BJP27_12980.

Reaction sequence 2:
Step 1: Pimeloyl-[acyl-carrier protein] => 8-Amino-7-oxononanoate. Pimeloyl-[acyl-carrier protein] + L-Alanine <=> 8-Amino-7-oxononanoate + Acyl-carrier protein + CO2 (R10124, EC 2.3.1.47). Catalysed by 8-amino-7-oxononanoate synthase: BJP27_12975.
Step 2: New starting compound: Pimeloyl-CoA => 8-Amino-7-oxononanoate. Pimeloyl-CoA + L-Alanine <=> 8-Amino-7-oxononanoate + CoA + CO2 (R03210, EC 2.3.1.47). Catalysed by 8-amino-7-oxononanoate synthase: BJP27_12975.
Step 3: 8-Amino-7-oxononanoate => 7,8-Diaminononanoate. S-Adenosyl-L-methionine + 8-Amino-7-oxononanoate <=> S-Adenosyl-4-methylthio-2-oxobutanoate + 7,8-Diaminononanoate (R03231, EC 2.6.1.62). Catalysed by adenosylmethionine---8-amino-7-oxononanoate aminotransferase: BJP27_17850.
Step 4: 7,8-Diaminononanoate => Dethiobiotin. ATP + 7,8-Diaminononanoate + CO2 <=> ADP + Orthophosphate + Dethiobiotin (R03182, EC 6.3.3.3). Catalysed by dethiobiotin synthetase: BJP27_12990.
Step 5: Dethiobiotin => Biotin. Dethiobiotin + Sulfur donor + 2 S-Adenosyl-L-methionine + 2 e- + 2 H+ <=> Biotin + 2 L-Methionine + 2 5'-Deoxyadenosine (R01078, EC 2.8.1.6). Catalysed by biotin synthase: BJP27_12970.

Further reactions:
* 8-Amino-7-(carboxyamino)nonanoate => Dethiobiotin. 8-Amino-7-(carboxyamino)nonanoate + ATP <=> Dethiobiotin + ADP + Orthophosphate (R12934, EC 6.3.3.3). Catalysed by dethiobiotin synthetase: BJP27_12990.
* Biotin => Biotinyl-5'-AMP. ATP + Biotin <=> Diphosphate + Biotinyl-5'-AMP (R01074, EC 6.3.4.15). Catalysed by BirA family transcriptional regulator, biotin operon repressor / biotin---[acetyl-CoA-carboxylase] ligase: BJP27_19230.
* Biotinyl-5'-AMP => Holo-[carboxylase]. Biotinyl-5'-AMP + Apo-[carboxylase] <=> AMP + Holo-[carboxylase] (R05145, EC 6.3.4.15). Catalysed by BirA family transcriptional regulator, biotin operon repressor / biotin---[acetyl-CoA-carboxylase] ligase: BJP27_19230.

This pathway is Biotin metabolism - Pseudomonas oryzihabitans PRS08-11306.
KEGG pathway ppsl00780
Class: Metabolism > Metabolism of cofactors and vitamins

Biotin (vitamin H or vitamin B7) is the essential cofactor of biotin-dependent carboxylases, such as pyruvate carboxylase and acetyl-CoA carboxylase. Mammals cannot synthesize biotin, while in bacteria, fungi, and plants it is synthesized from pimelate thioester through different pathways. In E. coli and many organisms, pimelate thioester is derived from malonyl-ACP. The pathway starts with the methylation to malonyl-ACP methyl ester, followed by the fatty acid chain elongation cycle to form pimeloyl-ACP methyl ester, which is then demethylated to form pimeloyl-ACP. Pimeloyl-ACP is converted to biotin through the final four steps in the biotin bicyclic ring assembly, which are conserved among biotin-producing organisms. In B. subtilis, biotin is derived from pimeloyl-ACP formed by oxidative cleavage of long-chain acyl-ACPs. Some bacteria synthesize biotin from pimeloyl-CoA derived from pimelate. Biotin is covalently attached to biotin-dependent carboxylase by biotin protein ligase, also known as holocarboxylase synthase in mammals, to form an active holocarboxylase. After degradation of the biotinylated carboxylase into biocytin, it is further degraded by biotinidase to release free biotin, which is recycled in holocarboxylase synthesis. Biotin is catabolized by beta-oxidation of the valeric acid side chain or oxidation of sulfur in the heterocyclic ring.

Modules complete in this genome:
* Biotin biosynthesis, pimeloyl-ACP/CoA => biotin (M00123)
* Pimeloyl-ACP biosynthesis, BioC-BioH pathway, malonyl-ACP => pimeloyl-ACP (M00572)
